Pathway: Folate biosynthesis - Nitrosomonas europaea
KEGG pathway neu00790
Organism: Nitrosomonas europaea (Prokaryotes > Bacteria > Betaproteobacteria > Nitrosomonas)
The steps and any description are KEGG's general ones. This genome's genes are matched to them by orthology.
Class: Metabolism > Metabolism of cofactors and vitamins

## Tetrahydrofolate biosynthesis, GTP => THF (module M00126, complete in this genome)
(1) GTP => Formamidopyrimidine nucleoside triphosphate. GTP + H2O <=> Formamidopyrimidine nucleoside triphosphate (R00428, EC 3.5.4.16). Catalysed by GTP cyclohydrolase IB: NE1163.
(2) Formamidopyrimidine nucleoside triphosphate => 2,5-Diaminopyrimidine nucleoside triphosphate. Formamidopyrimidine nucleoside triphosphate + H2O <=> 2,5-Diaminopyrimidine nucleoside triphosphate + Formate (R05046, EC 3.5.4.16). Catalysed by GTP cyclohydrolase IB: NE1163.
(3) 2,5-Diaminopyrimidine nucleoside triphosphate <=> 2,5-Diamino-6-(5'-triphosphoryl-3',4'-trihydroxy-2'-oxopentyl)-amino-4-oxopyrimidine (R05048, EC 3.5.4.16). Catalysed by GTP cyclohydrolase IB: NE1163.
(4) 2,5-Diamino-6-(5'-triphosphoryl-3',4'-trihydroxy-2'-oxopentyl)-amino-4-oxopyrimidine => 7,8-Dihydroneopterin 3'-triphosphate. 7,8-Dihydroneopterin 3'-triphosphate + H2O <=> 2,5-Diamino-6-(5'-triphosphoryl-3',4'-trihydroxy-2'-oxopentyl)-amino-4-oxopyrimidine (R04639, EC 3.5.4.16). Catalysed by GTP cyclohydrolase IB: NE1163.
(5) 7,8-Dihydroneopterin 3'-triphosphate => Dihydroneopterin phosphate. 7,8-Dihydroneopterin 3'-triphosphate + H2O <=> Dihydroneopterin phosphate + Diphosphate (R04638, EC 3.6.1.67). Catalysed by dihydroneopterin triphosphate diphosphatase: ntpA (NE2253).
(6) Dihydroneopterin phosphate => 7,8-Dihydroneopterin. Reaction R04621. No gene is listed for this step.
(7) 7,8-Dihydroneopterin => 6-(Hydroxymethyl)-7,8-dihydropterin. 7,8-Dihydroneopterin <=> Glycolaldehyde + 6-(Hydroxymethyl)-7,8-dihydropterin (R03504, EC 4.1.2.25). Catalysed by 7,8-dihydroneopterin aldolase/epimerase/oxygenase: NE0223.
(8) 6-(Hydroxymethyl)-7,8-dihydropterin => 6-Hydroxymethyl-7,8-dihydropterin diphosphate. ATP + 6-(Hydroxymethyl)-7,8-dihydropterin <=> AMP + 6-Hydroxymethyl-7,8-dihydropterin diphosphate (R03503, EC 2.7.6.3). Catalysed by 2-amino-4-hydroxy-6-hydroxymethyldihydropteridine diphosphokinase: NE0070.
(9) From the product of step 7: 6-(Hydroxymethyl)-7,8-dihydropterin => Dihydropteroate. 6-(Hydroxymethyl)-7,8-dihydropterin + 4-Aminobenzoate <=> Dihydropteroate + H2O (R03066, EC 2.5.1.15). Catalysed by dihydropteroate synthase: folP (NE0529).
(10) From the product of step 8: 6-Hydroxymethyl-7,8-dihydropterin diphosphate => Dihydropteroate. 6-Hydroxymethyl-7,8-dihydropterin diphosphate + 4-Aminobenzoate <=> Diphosphate + Dihydropteroate (R03067, EC 2.5.1.15). Catalysed by dihydropteroate synthase: folP.
(11) Dihydropteroate => Dihydrofolate. ATP + Dihydropteroate + L-Glutamate <=> ADP + Orthophosphate + Dihydrofolate (R02237, EC 6.3.2.12, 6.3.2.17). Catalysed by dihydrofolate synthase / folylpolyglutamate synthase: folC (NE0696).
(12) Dihydrofolate <=> Tetrahydrofolate. Tetrahydrofolate + NAD+ <=> Dihydrofolate + NADH + H+ (R00936, EC 1.5.1.3). Catalysed by dihydrofolate reductase: dfrA (NE0567). Alternatively: Tetrahydrofolate + NADP+ <=> Dihydrofolate + NADPH + H+ (R00939, EC 1.5.1.3). Catalysed by dihydrofolate reductase: dfrA.

## PreQ1 biosynthesis, GTP => 7-Aminomethyl-7-deazaguanine (module M00988, complete in this genome)
(1) GTP => Formamidopyrimidine nucleoside triphosphate. Reaction R00428 (NE1163), as in step 1 of module M00126.
(2) Formamidopyrimidine nucleoside triphosphate => 2,5-Diaminopyrimidine nucleoside triphosphate. Reaction R05046 (NE1163), as in step 2 of module M00126.
(3) 2,5-Diaminopyrimidine nucleoside triphosphate => 2,5-Diamino-6-(5'-triphosphoryl-3',4'-trihydroxy-2'-oxopentyl)-amino-4-oxopyrimidine. Reaction R05048 (NE1163), as in step 3 of module M00126.
(4) 2,5-Diamino-6-(5'-triphosphoryl-3',4'-trihydroxy-2'-oxopentyl)-amino-4-oxopyrimidine => 7,8-Dihydroneopterin 3'-triphosphate. Reaction R04639 (NE1163), as in step 4 of module M00126.
(5) 7,8-Dihydroneopterin 3'-triphosphate => 6-Carboxy-5,6,7,8-tetrahydropterin. 7,8-Dihydroneopterin 3'-triphosphate + H2O <=> 6-Carboxy-5,6,7,8-tetrahydropterin + Acetaldehyde + Triphosphate (R09959, EC 4.1.2.50). Catalysed by 6-pyruvoyltetrahydropterin/6-carboxytetrahydropterin synthase: NE1517.
(6) 6-Carboxy-5,6,7,8-tetrahydropterin => 7-Carboxy-7-carbaguanine. 6-Carboxy-5,6,7,8-tetrahydropterin <=> 7-Carboxy-7-carbaguanine + Ammonia (R10002, EC 4.3.99.3). Catalysed by 7-carboxy-7-deazaguanine synthase: NE0221.
(7) 7-Carboxy-7-carbaguanine => 7-Cyano-7-carbaguanine. 2 ATP + Ammonia + 7-Carboxy-7-carbaguanine <=> 2 AMP + 2 Diphosphate + 7-Cyano-7-carbaguanine (R09978, EC 6.3.4.20). Catalysed by 7-cyano-7-deazaguanine synthase: NE0222.
(8) 7-Cyano-7-carbaguanine => 7-Aminomethyl-7-carbaguanine. 7-Aminomethyl-7-carbaguanine + 2 NADP+ <=> 7-Cyano-7-carbaguanine + 2 NADPH + 2 H+ (R07605, EC 1.7.1.13). Catalysed by 7-cyano-7-deazaguanine reductase: NE2285.

## Further reactions
- GTP => 2,5-Diamino-6-(5-phospho-D-ribosylamino)pyrimidin-4(3H)-one. GTP + 4 H2O <=> Formate + 2,5-Diamino-6-(5-phospho-D-ribosylamino)pyrimidin-4(3H)-one + 2 Orthophosphate (R00425, EC 3.5.4.25). Catalysed by 3,4-dihydroxy 2-butanone 4-phosphate synthase / GTP cyclohydrolase II: ribAB (NE2556).
- 7,8-Dihydroneopterin 3'-triphosphate => 6-Pyruvoyltetrahydropterin. 7,8-Dihydroneopterin 3'-triphosphate <=> 6-Pyruvoyltetrahydropterin + Triphosphate (R04286, EC 4.2.3.12). Catalysed by 6-pyruvoyltetrahydropterin/6-carboxytetrahydropterin synthase: NE1517.
- 7,8-Dihydroneopterin => 7,8-Dihydroxanthopterin. 7,8-Dihydroneopterin + Oxygen <=> 7,8-Dihydroxanthopterin + Formate + Glycolaldehyde (R11037, EC 1.13.11.81). Catalysed by 7,8-dihydroneopterin aldolase/epimerase/oxygenase: NE0223.
- 7,8-Dihydroneopterin <=> 7,8-Dihydromonapterin (R11073, EC 5.1.99.8). Catalysed by 7,8-dihydroneopterin aldolase/epimerase/oxygenase: NE0223.
- Dihydrofolate <=> Folate. Dihydrofolate + NAD+ <=> Folate + NADH + H+ (R02235, EC 1.5.1.3). Catalysed by dihydrofolate reductase: dfrA.
- Folate => Tetrahydrofolate. Tetrahydrofolate + 2 NAD+ <=> Folate + 2 NADH + 2 H+ (R00937, EC 1.5.1.3). Catalysed by dihydrofolate reductase: dfrA.
- Tetrahydrofolate <=> THF-L-glutamate. ATP + Tetrahydrofolate + L-Glutamate <=> ADP + Orthophosphate + THF-L-glutamate (R00942, EC 6.3.2.17). Catalysed by dihydrofolate synthase / folylpolyglutamate synthase: folC.
- Folate => Tetrahydrofolate. Tetrahydrofolate + 2 NADP+ <=> Folate + 2 NADPH + 2 H+ (R00940, EC 1.5.1.3). Catalysed by dihydrofolate reductase: dfrA.
- Dihydrofolate <=> Folate. Dihydrofolate + NADP+ <=> Folate + NADPH + H+ (R02236, EC 1.5.1.3). Catalysed by dihydrofolate reductase: dfrA.
- 4a-Hydroxytetrahydrobiopterin => Dihydrobiopterin. 4a-Hydroxytetrahydrobiopterin <=> Dihydrobiopterin + H2O (R04734, EC 4.2.1.96). Catalysed by 4a-hydroxytetrahydrobiopterin dehydratase: NE0077.
- 7,8-Dihydrobiopterin => Tetrahydrobiopterin. Tetrahydrobiopterin + NADP+ <=> 7,8-Dihydrobiopterin + NADPH + H+ (R11765, EC 1.5.1.3, 1.5.1.33). Catalysed by dihydrofolate reductase: dfrA; pteridine reductase: NE1165.
- Biopterin => Tetrahydrobiopterin. Tetrahydrobiopterin + 2 NADP+ <=> Biopterin + 2 NADPH + 2 H+ (R01812, EC 1.5.1.33). Catalysed by pteridine reductase: NE1165.
- Biopterin => 7,8-Dihydrobiopterin. 7,8-Dihydrobiopterin + NADP+ <=> Biopterin + NADPH + H+ (R12644, EC 1.5.1.33). Catalysed by pteridine reductase: NE1165.
- THF-polyglutamate <=> THF-polyglutamate. ATP + THF-polyglutamate(n) + L-Glutamate <=> ADP + Orthophosphate + THF-polyglutamate(n+1) (R04241, EC 6.3.2.17). Catalysed by dihydrofolate synthase / folylpolyglutamate synthase: folC.

## Compounds on the reference map, across all species
GTP; Tetrahydrofolate; 5-Phospho-alpha-D-ribose 1-diphosphate; 4-Hydroxybenzoate; Chorismate; Glycolaldehyde; Dihydrobiopterin; Tetrahydrobiopterin; Dihydrofolate; Folate; 4-Aminobenzoate; Sepiapterin; Dihydropteroate; 5,6,7,8-Tetrahydromethanopterin; 6-(Hydroxymethyl)-7,8-dihydropterin; 2,5-Diamino-6-(5-phospho-D-ribosylamino)pyrimidin-4(3H)-one; Pyrimidodiazepine; 7,8-Dihydrobiopterin; THF-polyglutamate; 6-Pyruvoyltetrahydropterin; 6-Lactoyl-5,6,7,8-tetrahydropterin; 6-Hydroxymethyl-7,8-dihydropterin diphosphate; 7,8-Dihydroneopterin; 7,8-Dihydroneopterin 3'-triphosphate; Formamidopyrimidine nucleoside triphosphate; 2,5-Diaminopyrimidine nucleoside triphosphate; Molybdopterin; Dihydroneopterin phosphate; Neopterin; 7,8-Dihydromethanopterin; 2,5-Diamino-6-(5'-triphosphoryl-3',4'-trihydroxy-2'-oxopentyl)-amino-4-oxopyrimidine; Biopterin; THF-L-glutamate; 4-Amino-4-deoxychorismate; 4a-Hydroxytetrahydrobiopterin; 7-Cyano-7-carbaguanine; 7-Aminomethyl-7-carbaguanine; Molybdoenzyme molybdenum cofactor; Precursor Z; Tetrahydrosarcinapterin; Adenylated molybdopterin; Guanylyl molybdenum cofactor; 6-Carboxy-5,6,7,8-tetrahydropterin; 7-Carboxy-7-carbaguanine; L-threo-Tetrahydrobiopterin; 4-(beta-D-Ribofuranosyl)aniline 5'-phosphate; N-[(7,8-Dihydropterin-6-yl)methyl]-4-(beta-D-ribofuranosyl)aniline 5'-phosphate; 7,8-Dihydroneopterin 2'-phosphate; 7,8-Dihydroneopterin 2',3'-cyclic phosphate; 5,6,7,8-Tetrahydromonapterin; 7,8-Dihydromonapterin; 7,8-Dihydroxanthopterin; 7,8-Dihydromonapterin 3'-triphosphate; 4-(beta-D-Ribofuranosyl)phenol 5'-phosphate; (8S)-3',8-Cyclo-7,8-dihydroguanosine 5'-triphosphate; Cytidylyl molybdenum cofactor; Thio-molybdenum cofactor; 6-(1'-Hydroxy-2'-oxopropyl)-tetrahydropterin

## Modules complete in this genome
- Tetrahydrofolate biosynthesis, GTP => THF (M00126)
- PreQ1 biosynthesis, GTP => 7-Aminomethyl-7-deazaguanine (M00988)

## Related pathways
- Purine metabolism; Benzoate degradation; Phenylalanine, tyrosine and tryptophan biosynthesis; One carbon pool by folate; Methane metabolism
